One subsystem of EMBL GEMs Thermogemmatispora carboxidivorans PM5, a genome-scale metabolic model of Thermogemmatispora carboxidivorans PM5: 10 reactions and 9 genes.
The model file names no subsystems; reactions are grouped by the subsystem or pathway that their identifiers have in BiGG, VMH, KEGG or MetaCyc, so a group may be only a fragment of its pathway.

- Glycolaldehyde + H2O + NAD+ => Glycolate + 2 H+ + NADH in the cytosol. Glycolaldehyde dehydrogenase (EC 1.2.1.21), encoded by WP_052888881.1.
- ATP + 2 Amino 4 hydroxy 6 hydroxymethyl 7 8 dihydropteridine => AMP + H+ + 2 Amino 4 hydroxy 6 hydroxymethyl 7 8 dihydropteridine diphosphate in the cytosol. 2-amino-4-hydroxy-6-hydroxymethyldihydropteridine diphosphokinase, encoded by WP_081838646.1.
- 4-Aminobenzoate + 2 Amino 4 hydroxy 6 hydroxymethyl 7 8 dihydropteridine diphosphate => Dihydropteroate + Diphosphate in the cytosol. Dihydropteroate synthase (EC 2.5.1.15), encoded by WP_052888642.1.
- 5,10-Methylenetetrahydrofolate + NADP+ <=> 5,10-Methenyltetrahydrofolate + NADPH in the cytosol. Methylenetetrahydrofolate dehydrogenase (NADP) (EC 1.5.1.5), encoded by WP_052889632.1 or WP_081839115.1.
- H2O + 5,10-Methenyltetrahydrofolate <=> 10-Formyltetrahydrofolate + H+ in the cytosol. Methenyltetrahydrofolate cyclohydrolase (EC 3.5.4.9), encoded by WP_052889632.1 or WP_081838810.1 or WP_081839115.1.
- 10-Formyltetrahydrofolate + H2O => Formate + H+ + 5,6,7,8-Tetrahydrofolate in the cytosol. Formyltetrahydrofolate deformylase (EC 3.5.1.10), encoded by WP_052888292.1.
- H2O + 5,10-Methenyltetrahydrofolate => 5-Formyltetrahydrofolate + H+ in the cytosol. Tetrahydrofolate aminomethyltransferase (EC 2.1.2.10), encoded by WP_052888635.1.
- 5-Formyltetrahydrofolate + H+ => H2O + 5,10-Methenyltetrahydrofolate in the cytosol. Aminomethyltransferase (EC 2.1.2.10), no gene assigned.
- 5,10-Methylenetetrahydrofolate + NAD+ => 5,10-Methenyltetrahydrofolate + NADH in the cytosol. Methylenetetrahydrofolate dehydrogenase  NAD (EC 1.5.1.15), encoded by WP_052889632.1.
- 2 H+ + 5,10-Methylenetetrahydrofolate + NADPH => 5-Methyltetrahydrofolate + NADP+ in the cytosol. 5 10 methylenetetrahydrofolatereductase  NADPH (EC 1.5.1.20), encoded by WP_081838831.1.

Subsystem: Folate Metabolism